One subsystem of EMBL GEMs Lactobacillus perolens DSM 12744, a genome-scale metabolic model of Lactobacillus perolens DSM 12744: 93 reactions and 32 genes.
The model file names no subsystems; reactions are grouped by the subsystem or pathway that their identifiers have in BiGG, VMH, KEGG or MetaCyc, so a group may be only a fragment of its pathway.

- Acetoacetyl-ACP + H+ + NADPH <-> (3R)-3-Hydroxyacyl-[acyl-carrier protein] + NADP+ in the cytosol. 3-oxoacyl-[acyl-carrier-protein] reductase (n-C4:0) (EC 1.1.1.100), encoded by WP_057817064.1 or WP_057817591.1 or WP_057821845.1 or WP_083487892.1.
- (3R)-3-Hydroxyacyl-[acyl-carrier protein] -> But-2-enoyl-[acyl-carrier protein] + H2O in the cytosol. 3-hydroxyacyl-[acyl-carrier-protein] dehydratase (n-C4:0) (EC 4.2.1.58), encoded by WP_057821835.1.
- But-2-enoyl-[acyl-carrier protein] + H+ + NADH -> Butyryl-ACP (n-C4:0ACP) + NAD+ in the cytosol. Enoyl-[acyl-carrier-protein] reductase (NADH) (n-C4:0) (EC 2.3.1.-), encoded by WP_057821857.1.
- Butyryl-ACP (n-C4:0ACP) + H+ + Malonyl-[acyl-carrier protein] -> 3-Oxohexanoyl-[acyl-carrier protein] + Acyl carrier protein + CO2 in the cytosol. 3-oxoacyl-[acyl-carrier-protein] synthase (n-C6:0) (EC 2.3.1.86), encoded by WP_057821839.1 or WP_057821847.1.
- 3-Oxohexanoyl-[acyl-carrier protein] + H+ + NADPH <-> (R)-3-Hydroxyhexanoyl-[acyl-carrier protein] + NADP+ in the cytosol. 3-oxoacyl-[acyl-carrier-protein] reductase (n-C6:0) (EC 2.3.1.86), encoded by WP_057817064.1 or WP_057817591.1 or WP_057821845.1 or WP_083487892.1.
- (R)-3-Hydroxyhexanoyl-[acyl-carrier protein] -> H2O + Trans-Hex-2-enoyl-[acyl-carrier protein] in the cytosol. 3-hydroxyacyl-[acyl-carrier-protein] dehydratase (n-C6:0) (EC 4.2.1.59), encoded by WP_057821835.1.
- H+ + NADH + Trans-Hex-2-enoyl-[acyl-carrier protein] -> Hexanoyl-ACP (n-C6:0ACP) + NAD+ in the cytosol. Enoyl-[acyl-carrier-protein] reductase (NADH) (n-C6:0) (EC 2.3.1.-), encoded by WP_057821857.1.
- H+ + Hexanoyl-ACP (n-C6:0ACP) + Malonyl-[acyl-carrier protein] -> 3-Oxooctanoyl-[acyl-carrier protein] + Acyl carrier protein + CO2 in the cytosol. 3-oxoacyl-[acyl-carrier-protein] synthase (n-C8:0) (EC 2.3.1.86), encoded by WP_057821839.1 or WP_057821847.1.
- 3-Oxooctanoyl-[acyl-carrier protein] + H+ + NADPH <-> (R)-3-Hydroxyoctanoyl-[acyl-carrier protein] + NADP+ in the cytosol. 3-oxoacyl-[acyl-carrier-protein] reductase (n-C8:0) (EC 2.3.1.86), encoded by WP_057817064.1 or WP_057817591.1 or WP_057821845.1 or WP_083487892.1.
- (R)-3-Hydroxyoctanoyl-[acyl-carrier protein] -> H2O + Trans-Oct-2-enoyl-[acyl-carrier protein] in the cytosol. 3-hydroxyacyl-[acyl-carrier-protein] dehydratase (n-C8:0) (EC 4.2.1.59), encoded by WP_057821835.1.
- H+ + NADH + Trans-Oct-2-enoyl-[acyl-carrier protein] -> NAD+ + Octanoyl-ACP (n-C8:0ACP) in the cytosol. Enoyl-[acyl-carrier-protein] reductase (NADH) (n-C8:0) (EC 2.3.1.-), encoded by WP_057821857.1.
- H+ + Malonyl-[acyl-carrier protein] + Octanoyl-ACP (n-C8:0ACP) -> 3-Oxodecanoyl-[acyl-carrier protein] + Acyl carrier protein + CO2 in the cytosol. 3-oxoacyl-[acyl-carrier-protein] synthase (n-C10:0) (EC 2.3.1.86), encoded by WP_057821839.1 or WP_057821847.1.
- 3-Oxodecanoyl-[acyl-carrier protein] + H+ + NADPH <-> (R)-3-Hydroxydecanoyl-[acyl-carrier protein] + NADP+ in the cytosol. 3-oxoacyl-[acyl-carrier-protein] reductase (n-C10:0) (EC 2.3.1.86), encoded by WP_057817064.1 or WP_057817591.1 or WP_057821845.1 or WP_083487892.1.
- (R)-3-Hydroxydecanoyl-[acyl-carrier protein] -> H2O + Trans-Dec-2-enoyl-[acyl-carrier protein] in the cytosol. 3-hydroxyacyl-[acyl-carrier-protein] dehydratase (n-C10:0) (EC 4.2.1.59), encoded by WP_057821835.1.
- H+ + NADH + Trans-Dec-2-enoyl-[acyl-carrier protein] -> Decanoyl-ACP (n-C10:0ACP) + NAD+ in the cytosol. Enoyl-[acyl-carrier-protein] reductase (NADH) (n-C10:0) (EC 2.3.1.-), encoded by WP_057821857.1.
- Decanoyl-ACP (n-C10:0ACP) + H+ + Malonyl-[acyl-carrier protein] -> 3-Oxododecanoyl-[acyl-carrier protein] + Acyl carrier protein + CO2 in the cytosol. 3-oxoacyl-[acyl-carrier-protein] synthase (n-C12:0) (EC 2.3.1.86), encoded by WP_057821839.1 or WP_057821847.1.
- 3-Oxododecanoyl-[acyl-carrier protein] + H+ + NADPH <-> (R)-3-Hydroxydodecanoyl-[acyl-carrier protein] + NADP+ in the cytosol. 3-oxoacyl-[acyl-carrier-protein] reductase (n-C12:0) (EC 2.3.1.86), encoded by WP_057817064.1 or WP_057817591.1 or WP_057821845.1 or WP_083487892.1.
- (R)-3-Hydroxydodecanoyl-[acyl-carrier protein] -> H2O + Trans-Dodec-2-enoyl-[acyl-carrier protein] in the cytosol. 3-hydroxyacyl-[acyl-carrier-protein] dehydratase (n-C12:0) (EC 4.2.1.59), encoded by WP_057821835.1.
- H+ + NADH + Trans-Dodec-2-enoyl-[acyl-carrier protein] -> Dodecanoyl-ACP (n-C12:0ACP) + NAD+ in the cytosol. Enoyl-[acyl-carrier-protein] reductase (NADH) (n-C12:0) (EC 2.3.1.-), encoded by WP_057821857.1.
- Dodecanoyl-ACP (n-C12:0ACP) + H+ + Malonyl-[acyl-carrier protein] -> 3-Oxotetradecanoyl-[acyl-carrier protein] + Acyl carrier protein + CO2 in the cytosol. 3-oxoacyl-[acyl-carrier-protein] synthase (n-C14:0) (EC 2.3.1.86), encoded by WP_057821839.1 or WP_057821847.1.
- 3-Oxotetradecanoyl-[acyl-carrier protein] + H+ + NADPH <-> (R)-3-Hydroxytetradecanoyl-[acyl-carrier protein] + NADP+ in the cytosol. 3-oxoacyl-[acyl-carrier-protein] reductase (n-C14:0) (EC 2.3.1.86), encoded by WP_057817064.1 or WP_057817591.1 or WP_057821845.1 or WP_083487892.1.
- (R)-3-Hydroxytetradecanoyl-[acyl-carrier protein] -> H2O + Trans-Tetradec-2-enoyl-[acyl-carrier protein] in the cytosol. 3-hydroxyacyl-[acyl-carrier-protein] dehydratase (n-C14:0) (EC 4.2.1.59), encoded by WP_057821835.1.
- H+ + NADH + Trans-Tetradec-2-enoyl-[acyl-carrier protein] -> Myristoyl-ACP (n-C14:0ACP) + NAD+ in the cytosol. Enoyl-[acyl-carrier-protein] reductase (NADH) (n-C14:0) (EC 2.3.1.-), encoded by WP_057821857.1.
- H+ + Malonyl-[acyl-carrier protein] + Myristoyl-ACP (n-C14:0ACP) -> 3-Oxohexadecanoyl-[acyl-carrier protein] + Acyl carrier protein + CO2 in the cytosol. 3-oxoacyl-[acyl-carrier-protein] synthase (n-C16:0) (EC 2.3.1.86), encoded by WP_057821839.1 or WP_057821847.1.
- 3-Oxohexadecanoyl-[acyl-carrier protein] + H+ + NADPH <-> R-3-hydroxypalmitoyl-[acyl-carrier protein] + NADP+ in the cytosol. 3-oxoacyl-[acyl-carrier-protein] reductase (n-C16:0) (EC 2.3.1.86), encoded by WP_057817064.1 or WP_057817591.1 or WP_057821845.1 or WP_083487892.1.
- R-3-hydroxypalmitoyl-[acyl-carrier protein] -> H2O + Trans-Hexadec-2-enoyl-[acyl-carrier protein] in the cytosol. 3-hydroxyacyl-[acyl-carrier-protein] dehydratase (n-C16:0) (EC 4.2.1.59), encoded by WP_057821835.1.
- H+ + NADH + Trans-Hexadec-2-enoyl-[acyl-carrier protein] -> NAD+ + Palmitoyl-ACP (n-C16:0ACP) in the cytosol. Enoyl-[acyl-carrier-protein] reductase (NADH) (n-C16:0) (EC 1.3.1.9), encoded by WP_057821857.1.
- H+ + Malonyl-[acyl-carrier protein] + Palmitoyl-ACP (n-C16:0ACP) -> 3-Oxooctadecanoyl-[acyl-carrier protein] + Acyl carrier protein + CO2 in the cytosol. 3-oxoacyl-[acyl-carrier-protein] synthase (n-C18:0) (EC 2.3.1.41), encoded by WP_057821839.1 or WP_057821847.1.
- 3-Oxooctadecanoyl-[acyl-carrier protein] + H+ + NADPH <-> (R)-3-Hydroxyoctadecanoyl-[acyl-carrier protein] + NADP+ in the cytosol. 3-oxoacyl-[acyl-carrier-protein] reductase (n-C18:0) (EC 1.1.1.100), encoded by WP_057817064.1 or WP_057817591.1 or WP_057821845.1 or WP_083487892.1.
- (R)-3-Hydroxyoctadecanoyl-[acyl-carrier protein] -> H2O + Trans-octadec-2-enoyl-[acyl-carrier protein] in the cytosol. 3-hydroxyacyl-[acyl-carrier-protein] dehydratase (n-C18:0) (EC 4.2.1.61), encoded by WP_057821835.1.
- H+ + NADH + Trans-octadec-2-enoyl-[acyl-carrier protein] -> NAD+ + Octadecanoyl-ACP (n-C18:0ACP) in the cytosol. Enoyl-[acyl-carrier-protein] reductase (NADH) (n-C18:0) (EC 1.3.1.9), encoded by WP_057821857.1.
- H+ + NADPH + Trans-octadec-2-enoyl-[acyl-carrier protein] -> NADP+ + Octadecanoyl-ACP (n-C18:0ACP) in the cytosol. Enoyl-[acyl-carrier-protein] reductase (NADPH) (n-C18:0) (EC 1.3.1.10), encoded by WP_057821857.1.
- Acyl carrier protein + ATP + Tetradecanoate (n-C14:0) -> AMP + Myristoyl-ACP (n-C14:0ACP) + Diphosphate in the cytosol. Acyl-[acyl-carrier-protein] synthetase (n-C14:0) (EC 6.2.1.20), no gene assigned.
- Acyl carrier protein + ATP + Hexadecanoate (n-C16:0) -> AMP + Palmitoyl-ACP (n-C16:0ACP) + Diphosphate in the cytosol. Acyl-[acyl-carrier-protein] synthetase  (n-C16:0) (EC 6.2.1.20), no gene assigned.
- Acyl carrier protein + ATP + Hexadecenoate (n-C16:1) -> AMP + Cis-hexadec-9-enoyl-[acyl-carrier protein] (n-C16:1) + Diphosphate in the cytosol. Acyl-[acyl-carrier-protein] synthetase  (n-C16:1), no gene assigned.
- H+ + Cis-hexadec-9-enoyl-[acyl-carrier protein] (n-C16:1) + Malonyl-[acyl-carrier protein] -> 3-oxo-cis-vacc-11-enoyl-[acyl-carrier protein] + Acyl carrier protein + CO2 in the cytosol. 3-oxoacyl-[acyl-carrier-protein] synthase (n-C18:1) (EC 2.3.1.179), encoded by WP_057821839.1 or WP_057821847.1.
- 3-oxo-cis-vacc-11-enoyl-[acyl-carrier protein] + H+ + NADPH -> (R)-3-hydroxy-cis-vacc-11-enoyl-[acyl-carrier protein] + NADP+ in the cytosol. 3-oxoacyl-[acyl-carrier-protein] reductase (n-C18:1) (EC 1.1.1.100), encoded by WP_057817064.1 or WP_057817591.1 or WP_057821845.1 or WP_083487892.1.
- (R)-3-hydroxy-cis-vacc-11-enoyl-[acyl-carrier protein] -> H2O + Trans-3-cis-11-vacceoyl-[acyl-carrier protein] in the cytosol. 3-hydroxyacyl-[acyl-carrier-protein] dehydratase (n-C18:1) (EC 4.2.1.61), encoded by WP_057821835.1.
- H+ + NADH + Trans-3-cis-11-vacceoyl-[acyl-carrier protein] -> NAD+ + Cis-octadec-11-enoyl-[acyl-carrier protein] (n-C18:1) in the cytosol. Enoyl-[acyl-carrier-protein] reductase (NADH) (n-C18:1) (EC 1.3.1.9), encoded by WP_057821857.1.
- H+ + NADPH + Trans-3-cis-11-vacceoyl-[acyl-carrier protein] -> NADP+ + Cis-octadec-11-enoyl-[acyl-carrier protein] (n-C18:1) in the cytosol. Enoyl-[acyl-carrier-protein] reductase (NADPH) (n-C18:1) (EC 1.3.1.10), encoded by WP_057821857.1.
- Acyl carrier protein + ATP + Octadecenoate (n-C18:1) -> AMP + Cis-octadec-11-enoyl-[acyl-carrier protein] (n-C18:1) + Diphosphate in the cytosol. Acyl-[acyl-carrier-protein] synthetase  (n-C18:1), no gene assigned.
- Acyl carrier protein + ATP + Octadecanoate (n-C18:0) -> AMP + Octadecanoyl-ACP (n-C18:0ACP) + Diphosphate in the cytosol. Acyl-[acyl-carrier-protein] synthetase  (n-C18:0) (EC 6.2.1.20), no gene assigned.
- Acyl carrier protein + ATP + Dodecanoate (n-C12:0) -> AMP + Dodecanoyl-ACP (n-C12:0ACP) + Diphosphate in the cytosol. Acyl-[acyl-carrier-protein] synthetase  (n-C12:0) (EC 6.2.1.), no gene assigned.
- H+ + NADPH + Trans-Hexadec-2-enoyl-[acyl-carrier protein] -> NADP+ + Palmitoyl-ACP (n-C16:0ACP) in the cytosol. Enoyl-[acyl-carrier-protein] reductase (NADPH) (n-C16:0) (EC 1.3.1.10), encoded by WP_057821857.1.
- H+ + NADPH + Trans-Tetradec-2-enoyl-[acyl-carrier protein] -> Myristoyl-ACP (n-C14:0ACP) + NADP+ in the cytosol. Enoyl-[acyl-carrier-protein] reductase (NADPH) (n-C14:0) (EC 2.3.1.86), encoded by WP_057821857.1.
- H+ + NADPH + Trans-Dodec-2-enoyl-[acyl-carrier protein] -> Dodecanoyl-ACP (n-C12:0ACP) + NADP+ in the cytosol. Enoyl-[acyl-carrier-protein] reductase (NADPH) (n-C12:0) (EC 2.3.1.86), encoded by WP_057821857.1.
- H+ + NADPH + Trans-Dec-2-enoyl-[acyl-carrier protein] -> Decanoyl-ACP (n-C10:0ACP) + NADP+ in the cytosol. Enoyl-[acyl-carrier-protein] reductase (NADPH) (n-C10:0) (EC 2.3.1.86), encoded by WP_057821857.1.
- Trans-Dec-2-enoyl-[acyl-carrier protein] <-> Cis-dec-3-enoyl-[acyl-carrier protein] (n-C10:1) in the cytosol. Trans-2-decenoyl-ACP isomerase, no gene assigned.
- Cis-dec-3-enoyl-[acyl-carrier protein] (n-C10:1) + H+ + Malonyl-[acyl-carrier protein] -> 3-oxo-cis-dodec-5-enoyl-[acyl-carrier protein] + Acyl carrier protein + CO2 in the cytosol. 3-oxoacyl-[acyl-carrier-protein] synthase (n-C12:1) (EC 2.3.1.41), encoded by WP_057821839.1 or WP_057821847.1.
- 3-oxo-cis-dodec-5-enoyl-[acyl-carrier protein] + H+ + NADPH -> (R)-3-hydroxy-cis-dodec-5-enoyl-[acyl-carrier protein] + NADP+ in the cytosol. 3-oxoacyl-[acyl-carrier-protein] reductase (n-C12:1) (EC 1.1.1.100), encoded by WP_057817064.1 or WP_057817591.1 or WP_057821845.1 or WP_083487892.1.
- (R)-3-hydroxy-cis-dodec-5-enoyl-[acyl-carrier protein] -> H2O + Trans-3-cis-5-dodecenoyl-[acyl-carrier protein] in the cytosol. 3-hydroxyacyl-[acyl-carrier-protein] dehydratase (n-C12:1) (EC 4.2.1.61), encoded by WP_057821835.1.
- H+ + NADH + Trans-3-cis-5-dodecenoyl-[acyl-carrier protein] -> Cis-dodec-5-enoyl-[acyl-carrier protein] (n-C12:1) + NAD+ in the cytosol. Enoyl-[acyl-carrier-protein] reductase (NADH) (n-C12:1) (EC 1.3.1.9), encoded by WP_057821857.1.
- Cis-dodec-5-enoyl-[acyl-carrier protein] (n-C12:1) + H+ + Malonyl-[acyl-carrier protein] -> 3-oxo-cis-myristol-7-eoyl-[acyl-carrier protein] + Acyl carrier protein + CO2 in the cytosol. 3-oxoacyl-[acyl-carrier-protein] synthase (n-C14:1) (EC 2.3.1.41), encoded by WP_057821839.1 or WP_057821847.1.
- 3-oxo-cis-myristol-7-eoyl-[acyl-carrier protein] + H+ + NADPH -> (R)-3-hydroxy-cis-myristol-7-eoyl-[acyl-carrier protein] + NADP+ in the cytosol. 3-oxoacyl-[acyl-carrier-protein] reductase (n-C14:1) (EC 1.1.1.100), encoded by WP_057817064.1 or WP_057817591.1 or WP_057821845.1 or WP_083487892.1.
- (R)-3-hydroxy-cis-myristol-7-eoyl-[acyl-carrier protein] -> H2O + Trans-3-cis-7-myristoleoyl-[acyl-carrier protein] in the cytosol. 3-hydroxyacyl-[acyl-carrier-protein] dehydratase (n-C14:1) (EC 4.2.1.61), encoded by WP_057821835.1.
- H+ + NADH + Trans-3-cis-7-myristoleoyl-[acyl-carrier protein] -> NAD+ + Cis-tetradec-7-enoyl-[acyl-carrier protein] (n-C14:1) in the cytosol. Enoyl-[acyl-carrier-protein] reductase (NADH) (n-C14:1) (EC 1.3.1.9), encoded by WP_057821857.1.
- H+ + Malonyl-[acyl-carrier protein] + Cis-tetradec-7-enoyl-[acyl-carrier protein] (n-C14:1) -> 3-oxo-cis-palm-9-eoyl-[acyl-carrier protein] + Acyl carrier protein + CO2 in the cytosol. 3-oxoacyl-[acyl-carrier-protein] synthase (n-C16:1) (EC 2.3.1.41), encoded by WP_057821839.1 or WP_057821847.1.
- 3-oxo-cis-palm-9-eoyl-[acyl-carrier protein] + H+ + NADPH -> (R)-3-hydroxy-cis-palm-9-eoyl-[acyl-carrier protein] + NADP+ in the cytosol. 3-oxoacyl-[acyl-carrier-protein] reductase (n-C16:1) (EC 1.1.1.100), encoded by WP_057817064.1 or WP_057817591.1 or WP_057821845.1 or WP_083487892.1.
- (R)-3-hydroxy-cis-palm-9-eoyl-[acyl-carrier protein] -> H2O + Trans-3-cis-9-palmitoleoyl-[acyl-carrier protein] in the cytosol. 3-hydroxyacyl-[acyl-carrier-protein] dehydratase (n-C16:1) (EC 4.2.1.61), encoded by WP_057821835.1.
- H+ + NADH + Trans-3-cis-9-palmitoleoyl-[acyl-carrier protein] -> Cis-hexadec-9-enoyl-[acyl-carrier protein] (n-C16:1) + NAD+ in the cytosol. Enoyl-[acyl-carrier-protein] reductase (NADH) (n-C16:1) (EC 1.3.1.9), encoded by WP_057821857.1.
- H+ + NADPH + Trans-3-cis-9-palmitoleoyl-[acyl-carrier protein] -> Cis-hexadec-9-enoyl-[acyl-carrier protein] (n-C16:1) + NADP+ in the cytosol. Enoyl-[acyl-carrier-protein] reductase (NADPH) (n-C16:1) (EC 1.3.1.10), encoded by WP_057821857.1.
- H+ + NADPH + Trans-3-cis-7-myristoleoyl-[acyl-carrier protein] -> NADP+ + Cis-tetradec-7-enoyl-[acyl-carrier protein] (n-C14:1) in the cytosol. Enoyl-[acyl-carrier-protein] reductase (NADPH) (n-C14:1) (EC 1.3.1.10), encoded by WP_057821857.1.
- H+ + NADPH + Trans-3-cis-5-dodecenoyl-[acyl-carrier protein] -> Cis-dodec-5-enoyl-[acyl-carrier protein] (n-C12:1) + NADP+ in the cytosol. Enoyl-[acyl-carrier-protein] reductase (NADPH) (n-C12:1) (EC 1.3.1.10), encoded by WP_057821857.1.
- H+ + NADPH + Trans-Oct-2-enoyl-[acyl-carrier protein] -> NADP+ + Octanoyl-ACP (n-C8:0ACP) in the cytosol. Enoyl-[acyl-carrier-protein] reductase (NADPH) (n-C8:0) (EC 2.3.1.86), encoded by WP_057821857.1.
- H+ + NADPH + Trans-Hex-2-enoyl-[acyl-carrier protein] -> Hexanoyl-ACP (n-C6:0ACP) + NADP+ in the cytosol. Enoyl-[acyl-carrier-protein] reductase (NADPH) (n-C6:0) (EC 2.3.1.86), encoded by WP_057821857.1.
- But-2-enoyl-[acyl-carrier protein] + H+ + NADPH -> Butyryl-ACP (n-C4:0ACP) + NADP+ in the cytosol. Enoyl-[acyl-carrier-protein] reductase (NADPH) (n-C4:0) (EC 2.3.1.86), encoded by WP_057821857.1.
- 2 D-Alanine + ATP <-> ADP + D-Alanyl-D-alanine + H+ + Phosphate in the cytosol. D-alanine-D-alanine ligase (reversible) (EC 6.3.2.4), encoded by WP_057817757.1 or WP_083487966.1.
- D-Alanyl-D-alanine + ATP + UDP-N-acetylmuramoyl-L-alanyl-D-gamma-glutamyl-meso-2,6-diaminopimelate -> ADP + H+ + Phosphate + UDP-N-acetylmuramoyl-L-alanyl-D-glutamyl-meso-2,6-diaminopimeloyl-D-alanyl-D-alanine in the cytosol. UDP-N-acetylmuramoyl-L-alanyl-D-glutamyl-meso-2,6-diaminopimeloyl-D-alanyl-D-alanine synthetase (EC 6.3.2.10), encoded by WP_057822307.1.
- Undecaprenyl phosphate + UDP-N-acetylmuramoyl-L-alanyl-D-glutamyl-meso-2,6-diaminopimeloyl-D-alanyl-D-alanine -> Undecaprenyl-diphospho-N-acetylmuramoyl-L-alanyl-D-glutamyl-meso-2,6-diaminopimeloyl-D-alanyl-D-alanine + UMP in the cytosol. Phospho-N-acetylmuramoyl-pentapeptide-transferase (meso-2,6-diaminopimelate) (EC 2.7.8.13), encoded by WP_057818224.1.
- UDP-N-acetyl-D-glucosamine + Undecaprenyl-diphospho-N-acetylmuramoyl-L-alanyl-D-glutamyl-meso-2,6-diaminopimeloyl-D-alanyl-D-alanine -> H+ + Undecaprenyl-diphospho-N-acetylmuramoyl-(N-acetylglucosamine)-L-ala-D-glu-meso-2,6-diaminopimeloyl-D-ala-D-ala + UDP in the cytosol. UDP-N-acetylglucosamine-N-acetylmuramyl-(pentapeptide)pyrophosphoryl-undecaprenol N-acetylglucosamine transferase (EC 2.4.1.227), encoded by WP_057818220.1.
- Ethanolamine -> Acetaldehyde + Ammonium in the cytosol. Ethanolamine ammonia-lyase (EC 4.3.1.7), no gene assigned.
- ATP [cytosol] + CoA [cytosol] + H+ [periplasm] + Tetradecenoate (n-C14:1) [periplasm] -> AMP [cytosol] + H+ [cytosol] + Diphosphate [cytosol] + Tetradecenoyl-CoA (n-C14:1CoA) [cytosol]. Fatty-acid-CoA ligase (tetradecenoate transport via vectoral Co-A coupling), no gene assigned.
- ATP [cytosol] + CoA [cytosol] + H+ [periplasm] + Hexadecenoate (n-C16:1) [periplasm] -> AMP [cytosol] + H+ [cytosol] + Hexadecenoyl-CoA (n-C16:1CoA) [cytosol] + Diphosphate [cytosol]. Fatty-acid-CoA ligase (hexadecenoate transport via vectoral Co-A coupling), no gene assigned.
- H2O + Hexadecenoyl-CoA (n-C16:1CoA) -> CoA + H+ + Hexadecenoate (n-C16:1) in the cytosol. Fatty-acid-CoA thioesterase (hexadecenoate), no gene assigned.
- Acetyl-CoA + D-Glucosamine 1-phosphate -> N-Acetyl-D-glucosamine 1-phosphate + CoA + H+ in the cytosol. Glucosamine-1-phosphate N-acetyltransferase (EC 2.3.1.157), encoded by WP_057821326.1.
- N-Acetyl-D-glucosamine 1-phosphate + H+ + UTP -> Diphosphate + UDP-N-acetyl-D-glucosamine in the cytosol. UDP-N-acetylglucosamine diphosphorylase (EC 2.7.7.23), encoded by WP_057821326.1.
- Phosphoenolpyruvate + UDP-N-acetyl-D-glucosamine -> Phosphate + UDP-N-acetyl-3-O-(1-carboxyvinyl)-D-glucosamine in the cytosol. UDP-N-acetylglucosamine 1-carboxyvinyltransferase (EC 2.5.1.7), encoded by WP_057822303.1.
- H+ + NADPH + UDP-N-acetyl-3-O-(1-carboxyvinyl)-D-glucosamine -> NADP+ + UDP-N-acetylmuramate in the cytosol. UDP-N-acetylenolpyruvoylglucosamine reductase (EC 1.3.1.98), encoded by WP_057819524.1.
- L-Alanine + ATP + UDP-N-acetylmuramate -> ADP + H+ + Phosphate + UDP-N-acetylmuramoyl-L-alanine in the cytosol. UDP-N-acetylmuramoyl-L-alanine synthetase (EC 6.3.2.8), encoded by WP_083487489.1.
- ATP + D-Glutamate + UDP-N-acetylmuramoyl-L-alanine -> ADP + H+ + Phosphate + UDP-N-acetylmuramoyl-L-alanyl-D-glutamate in the cytosol. UDP-N-acetylmuramoyl-L-alanyl-D-glutamate synthetase (EC 6.3.2.9), encoded by WP_057818222.1.
- Meso-2,6-Diaminoheptanedioate + ATP + UDP-N-acetylmuramoyl-L-alanyl-D-glutamate -> ADP + H+ + Phosphate + UDP-N-acetylmuramoyl-L-alanyl-D-gamma-glutamyl-meso-2,6-diaminopimelate in the cytosol. UDP-N-acetylmuramoyl-L-alanyl-D-glutamyl-meso-2,6-diaminopimelate synthetase (EC 6.3.2.13), encoded by WP_057818352.1 or WP_057819004.1.
- D-Glucose 1-phosphate + H+ + UTP -> Diphosphate + UDPglucose in the cytosol. UTP-glucose-1-phosphate uridylyltransferase (irreversible) (EC 2.7.7.9), encoded by WP_057819278.1 or WP_057819463.1.
- D-Fructose 6-phosphate + L-Glutamine -> D-Glucosamine 6-phosphate + L-Glutamate in the cytosol. Glutamine-fructose-6-phosphate transaminase (EC 2.6.1.16), encoded by WP_057817140.1 or WP_057817199.1 or WP_057817272.1 or WP_057819549.1 or WP_083487360.1.
- D-Glucosamine 1-phosphate <-> D-Glucosamine 6-phosphate in the cytosol. Phosphoglucosamine mutase (EC 5.4.2.10), encoded by WP_057819545.1.
- D-Glutamate <-> L-Glutamate in the cytosol. Glutamate racemase (EC 5.1.1.3), encoded by WP_057819626.1.
- H2O + 1D-myo-Inositol 1-phosphate -> Myo-Inositol + Phosphate in the cytosol. Myo-inositol 1-phosphatase (EC 3.1.3.25), encoded by WP_083487468.1.
- 2 Undecaprenyl-diphospho-N-acetylmuramoyl-(N-acetylglucosamine)-L-ala-D-glu-meso-2,6-diaminopimeloyl-D-ala-D-ala -> 2 H+ + Two linked disacharide pentapeptide murein units (uncrosslinked, middle of chain) + 2 Undecaprenyl diphosphate in the extracellular space. Murein polymerizing transglycosylase, encoded by WP_083487491.1.
- Two linked disacharide pentapeptide murein units (uncrosslinked, middle of chain) -> D-Alanine + Two disacharide linked murein units, pentapeptide crosslinked tetrapeptide (A2pm->D-ala) (middle of chain) in the extracellular space. Murein crosslinking transpeptidase 1A:(A2pm->D-ala) (periplasm), encoded by WP_083487491.1.
- Two linked disacharide pentapeptide murein units (uncrosslinked, middle of chain) -> D-Alanyl-D-alanine + Two disacharide linked murein units, pentapeptide corsslinked tripeptide (A2pm->A2pm) (middle of chain) in the extracellular space. Murein crosslinking transpeptidase 1B:(A2pm->A2pm) (periplasm), encoded by WP_083487491.1.
- Two linked disacharide pentapeptide murein units (uncrosslinked, middle of chain) + Undecaprenyl-diphospho-N-acetylmuramoyl-(N-acetylglucosamine)-L-ala-D-glu-meso-2,6-diaminopimeloyl-D-ala-D-ala -> H+ + Three linked disacharide pentapeptide murein units (uncrosslinked, middle of chain) + Undecaprenyl diphosphate in the extracellular space. Murein polymerizing transglycosylase 2 (three linked units), encoded by WP_083487491.1.
- Three linked disacharide pentapeptide murein units (uncrosslinked, middle of chain) -> 2 D-Alanine + Three disacharide linked murein units (pentapeptide crosslinked tetrapeptide (A2pm->D-ala) tetrapeptide corsslinked tetrapeptide (A2pm->D-ala)) (middle of chain) in the extracellular space. Murein crosslinking transpeptidase 1A:(A2pm->D-ala) (periplasm), encoded by WP_083487491.1.
- H2O + Undecaprenyl diphosphate -> H+ + Phosphate + Undecaprenyl phosphate in the extracellular space. Undecaprenyl-diphosphatase (periplasm), encoded by WP_057819396.1.
- H2O + Undecaprenyl diphosphate -> H+ + Phosphate + Undecaprenyl phosphate in the cytosol. Undecaprenyl-diphosphatase, encoded by WP_057819396.1.

Genes: WP_057821835.1, WP_057817064.1, WP_057817591.1, WP_057821845.1, WP_083487892.1, WP_057821839.1, WP_057821847.1, WP_057817757.1, WP_083487966.1, WP_057821857.1, WP_057821326.1, WP_057819278.1, WP_057819463.1, WP_057817140.1, WP_057817199.1, WP_057817272.1, WP_057819549.1, WP_083487360.1, WP_057819626.1, WP_083487491.1, WP_083487468.1, WP_057818224.1, WP_057819545.1, WP_057818352.1, WP_057819004.1, WP_057822303.1, WP_057818220.1, WP_057818222.1, WP_083487489.1, WP_057819524.1, WP_057819396.1, WP_057822307.1

Subsystem: Cell Envelope Biosynthesis